# Eif1
Organism: Rattus norvegicus (translated from human by orthology)
Evidence: text mining, prediction, high-throughput screens or automatic expansion of pathway diagrams; not curated as such by hand
Identifier: F7F845

Text-mined or predicted regulation:
Transcription factors without a cited paper, each regulates transcription of Eif1: A0A0A0MY02, A0A0G2K7Q3, A6HJ62, A6JMJ5, A6KCI3, A6KIC0, Atf2, Brf2, Irf1, Irf9, Nfya, Nfyb, Pax6, Smad1, Smad5, Sox9, Tgif2, Usf2 [ReMap, DoRothEA confidence D]; A0A8I5ZMQ8 [ENCODE-proximal, PAZAR, DoRothEA confidence D]; Atf4, Nr1h2 [ARACNe-GTEx, ReMap, DoRothEA confidence C]; Cebpb, Nrf1, Taf1, Tbp [ENCODE-proximal]; E2f4, Hnf4a, Mitf [PAZAR, DoRothEA confidence D]